UDP-alpha-D-xylose biosynthesis in Rhizobium sophoriradicis

Class: Nucleotide-sugar biosynthesis. Proteins placed by automatic annotation (unreviewed entries).

Other members. Genes: CPT34_17300 (A0A2A5KSG3), CPT34_15425 (A0A2A5KTB0), CPT34_15485 (A0A2A5KTC3)
